Organism: Actinoplanes teichomyceticus. Proteins placed by automatic annotation (unreviewed entries).

Sub-pathway: (S)-ureidoglycolate from allantoate (aminidohydrolase route)
Step 1 of 1: allantoicase (EC 3.5.3.4). Genes: alc (FHX34_104587, A0A561VRN9)
  allantoate + H2O = (S)-ureidoglycolate + urea [RHEA:11016]

Pathway: (S)-allantoin degradation (nitrogen metabolism) in Actinoplanes teichomyceticus.
